IMP biosynthesis via de novo pathway in Trichinella zimbabwensis

Class: Purine metabolism. Proteins placed by automatic annotation (unreviewed entries).

Sub-pathway: 5-amino-1-(5-phospho-D-ribosyl)imidazole from N(2)-formyl-N(1)-(5-phospho-D-ribosyl)glycinamide
Step 2 of 2: phosphoribosylformylglycinamidine cyclo-ligase (EC 6.3.3.1); phosphoribosylamine--glycine ligase (EC 6.3.4.13); phosphoribosylglycinamide formyltransferase 1 (EC 2.1.2.2). Genes: GART (T11_3015, A0A0V1HIF1)
  2-formamido-N(1)-(5-O-phospho-beta-D-ribosyl)acetamidine + ATP = 5-amino-1-(5-phospho-beta-D-ribosyl)imidazole + ADP + phosphate + H(+) [RHEA:23032]
  5-phospho-beta-D-ribosylamine + glycine + ATP = N(1)-(5-phospho-beta-D-ribosyl)glycinamide + ADP + phosphate + H(+) [RHEA:17453]
  N(1)-(5-phospho-beta-D-ribosyl)glycinamide + (6R)-10-formyltetrahydrofolate = N(2)-formyl-N(1)-(5-phospho-beta-D-ribosyl)glycinamide + (6S)-5,6,7,8-tetrahydrofolate + H(+) [RHEA:15053]

Not placed at a step:
Other members. Genes: PFAS (T11_4433, A0A0V1HJ94), AIRC (T11_16943, A0A0V1I012)
